# Lipoic acid metabolism - Lonsdalea britannica
KEGG pathway lbq00785
Organism: Lonsdalea britannica (Prokaryotes > Bacteria > Enterobacteria > Lonsdalea)
Projected from a reference pathway through KEGG orthologs, so not all of it need apply to this organism.
Class: Metabolism > Metabolism of cofactors and vitamins

Pyruvate oxidation, pyruvate => acetyl-CoA (module M00307, complete in this genome):
(1) Pyruvate + Thiamin diphosphate => 2-(alpha-Hydroxyethyl)thiamine diphosphate. Pyruvate + Thiamin diphosphate <=> 2-(alpha-Hydroxyethyl)thiamine diphosphate + CO2 (R00014, EC 1.2.4.1). Catalysed by pyruvate dehydrogenase E1 component: aceE (CKQ53_02325).
(2) 2-(alpha-Hydroxyethyl)thiamine diphosphate + Enzyme N6-(lipoyl)lysine <=> [Dihydrolipoyllysine-residue acetyltransferase] S-acetyldihydrolipoyllysine + Thiamin diphosphate (R03270, EC 1.2.4.1). Catalysed by pyruvate dehydrogenase E1 component: aceE.
(3) [Dihydrolipoyllysine-residue acetyltransferase] S-acetyldihydrolipoyllysine => Acetyl-CoA + Enzyme N6-(dihydrolipoyl)lysine. Acetyl-CoA + Enzyme N6-(dihydrolipoyl)lysine <=> CoA + [Dihydrolipoyllysine-residue acetyltransferase] S-acetyldihydrolipoyllysine (R02569, EC 2.3.1.12). Catalysed by pyruvate dehydrogenase E2 component (dihydrolipoyllysine-residue acetyltransferase): aceF (CKQ53_02320).
Alternative to steps 1-3: Pyruvate => Acetyl-CoA. Pyruvate + CoA + NAD+ <=> Acetyl-CoA + CO2 + NADH + H+ (R00209, EC 1.2.1.104). Catalysed by pyruvate dehydrogenase E1 component: aceE; dihydrolipoyl dehydrogenase: lpdA (CKQ53_02315); pyruvate dehydrogenase E2 component (dihydrolipoyllysine-residue acetyltransferase): aceF. Alternatively: 2 Reduced ferredoxin + Acetyl-CoA + CO2 + 2 H+ <=> 2 Oxidized ferredoxin + Pyruvate + CoA (R01196, EC 1.2.7.1). Catalysed by pyruvate-ferredoxin/flavodoxin oxidoreductase: nifJ (CKQ53_08415). Alternatively: Pyruvate + CoA + Oxidized flavodoxin <=> Acetyl-CoA + CO2 + Reduced flavodoxin (R10866, EC 1.2.8.1). Catalysed by pyruvate-ferredoxin/flavodoxin oxidoreductase: nifJ.
(4) Enzyme N6-(dihydrolipoyl)lysine <=> Enzyme N6-(lipoyl)lysine. Enzyme N6-(dihydrolipoyl)lysine + NAD+ <=> Enzyme N6-(lipoyl)lysine + NADH + H+ (R07618, EC 1.8.1.4). Catalysed by dihydrolipoyl dehydrogenase: lpdA.

Lipoic acid biosynthesis, plants and bacteria, octanoyl-ACP => dihydrolipoyl-E2/H (module M00881, complete in this genome):
(1) Octanoyl-[acp] => [Lipoyl-carrier protein E2]-N6-octanoyl-L-lysine. Octanoyl-[acp] + Lipoyl-carrier protein E2 <=> [Lipoyl-carrier protein E2]-N6-octanoyl-L-lysine + Acyl-carrier protein (R12427, EC 2.3.1.181). Catalysed by lipoyl(octanoyl) transferase: CKQ53_10255.
(2) [Lipoyl-carrier protein E2]-N6-octanoyl-L-lysine => Enzyme N6-(dihydrolipoyl)lysine. [Lipoyl-carrier protein E2]-N6-octanoyl-L-lysine + [Fe-S] cluster scaffold protein carrying a [4Fe-4S]2+ cluster + 2 S-Adenosyl-L-methionine + 2 Reduced [2Fe-2S] ferredoxin + 8 H+ <=> Enzyme N6-(dihydrolipoyl)lysine + [Fe-S] cluster scaffold protein + 2 Hydrogen sulfide + 4 Fe2+ + 2 L-Methionine + 2 5'-Deoxyadenosine + 2 Oxidized [2Fe-2S] ferredoxin (R12423, EC 2.8.1.8). Catalysed by lipoyl synthase: lipA (CKQ53_10250).
(3) From the substrate of step 1: Octanoyl-[acp] => [Glycine cleavage system H]-N6-octanoyl-L-lysine. Octanoyl-[acp] + Glycine cleavage system H <=> [Glycine cleavage system H]-N6-octanoyl-L-lysine + Acyl-carrier protein (R12428, EC 2.3.1.181). Catalysed by lipoyl(octanoyl) transferase: CKQ53_10255.
(4) [Glycine cleavage system H]-N6-octanoyl-L-lysine => Dihydrolipoylprotein. [Glycine cleavage system H]-N6-octanoyl-L-lysine + [Fe-S] cluster scaffold protein carrying a [4Fe-4S]2+ cluster + 2 S-Adenosyl-L-methionine + 2 Reduced [2Fe-2S] ferredoxin + 8 H+ <=> Dihydrolipoylprotein + [Fe-S] cluster scaffold protein + 2 Hydrogen sulfide + 4 Fe2+ + 2 L-Methionine + 2 5'-Deoxyadenosine + 2 Oxidized [2Fe-2S] ferredoxin (R12424, EC 2.8.1.8). Catalysed by lipoyl synthase: lipA.

Glycine cleavage system (module M00621, complete in this genome):
(1) Glycine + Lipoylprotein <=> [Protein]-S8-aminomethyldihydrolipoyllysine + CO2 (R03425, EC 1.4.4.2). Catalysed by glycine cleavage system P protein (glycine dehydrogenase): CKQ53_08120.
(2) [Protein]-S8-aminomethyldihydrolipoyllysine + Tetrahydrofolate <=> Dihydrolipoylprotein + 5,10-Methylenetetrahydrofolate + Ammonia (R04125, EC 2.1.2.10). Catalysed by glycine cleavage system T protein (aminomethyltransferase): gcvT (CKQ53_08110).
(3) Dihydrolipoylprotein <=> Lipoylprotein. Dihydrolipoylprotein + NAD+ <=> Lipoylprotein + NADH + H+ (R03815, EC 1.8.1.4). Catalysed by dihydrolipoyl dehydrogenase: lpdA.
(4) From the substrate of step 2: Glycine + Tetrahydrofolate => Ammonia + 5,10-Methylenetetrahydrofolate. Glycine + Tetrahydrofolate + NAD+ <=> 5,10-Methylenetetrahydrofolate + Ammonia + CO2 + NADH + H+ (R01221, EC 1.4.1.27). Catalysed by glycine cleavage system P protein (glycine dehydrogenase): CKQ53_08120; dihydrolipoyl dehydrogenase: lpdA; glycine cleavage system T protein (aminomethyltransferase): gcvT; glycine cleavage system H protein: gcvH (CKQ53_08115).

Further reactions:
2-Oxoglutarate + Thiamin diphosphate => 3-Carboxy-1-hydroxypropyl-ThPP. 2-Oxoglutarate + Thiamin diphosphate <=> 3-Carboxy-1-hydroxypropyl-ThPP + CO2 (R00621, EC 1.2.4.2). Catalysed by 2-oxoglutarate dehydrogenase E1 component: sucA (CKQ53_10560).
3-Carboxy-1-hydroxypropyl-ThPP + Enzyme N6-(lipoyl)lysine <=> [Dihydrolipoyllysine-residue succinyltransferase] S-succinyldihydrolipoyllysine + Thiamin diphosphate (R03316, EC 1.2.4.2). Catalysed by 2-oxoglutarate dehydrogenase E1 component: sucA.
[Dihydrolipoyllysine-residue succinyltransferase] S-glutaryldihydrolipoyllysine => Enzyme N6-(dihydrolipoyl)lysine + Glutaryl-CoA. Glutaryl-CoA + Enzyme N6-(dihydrolipoyl)lysine <=> CoA + [Dihydrolipoyllysine-residue succinyltransferase] S-glutaryldihydrolipoyllysine (R02571, EC 2.3.1.61). Catalysed by 2-oxoglutarate dehydrogenase E2 component (dihydrolipoamide succinyltransferase): CKQ53_10565.
[Dihydrolipoyllysine-residue succinyltransferase] S-succinyldihydrolipoyllysine => Succinyl-CoA + Enzyme N6-(dihydrolipoyl)lysine. Succinyl-CoA + Enzyme N6-(dihydrolipoyl)lysine <=> CoA + [Dihydrolipoyllysine-residue succinyltransferase] S-succinyldihydrolipoyllysine (R02570, EC 2.3.1.61). Catalysed by 2-oxoglutarate dehydrogenase E2 component (dihydrolipoamide succinyltransferase): CKQ53_10565.

Modules complete in this genome:
Glycine cleavage system (M00621)
Pyruvate oxidation, pyruvate => acetyl-CoA (M00307)
Lipoic acid biosynthesis, plants and bacteria, octanoyl-ACP => dihydrolipoyl-E2/H (M00881)
